Organism: Fragaria vesca
Source: MapMan bin assignment (PLAZA 5.0)

Genes assigned to this bin (1):
- FvH4_6g44420

MapMan bin: Photosynthesis > photophosphorylation > photosystem II > assembly > assembly factor (Psb29)
Identifier: 1.1.1.3.10
Parent bin: Photosynthesis > photophosphorylation > photosystem II > assembly
